Malonyl-CoA biosynthesis in Flavobacterium beibuense F44-8

Class: Lipid metabolism. Proteins placed by automatic annotation (unreviewed entries).

Sub-pathway: malonyl-CoA from acetyl-CoA
Step 1 of 1: biotin carboxylase (EC 6.3.4.14). Genes: Q763_09115 (A0A0A2LPH6)
  N(6)-biotinyl-L-lysyl-[protein] + hydrogencarbonate + ATP = N(6)-carboxybiotinyl-L-lysyl-[protein] + ADP + phosphate + H(+) [RHEA:13501]
Step 1 of 1: acetyl-CoA carboxytransferase (EC 2.1.3.15). Genes: accA (Q763_15520, A0A0A2LIV0), accD (Q763_10600, A0A0A2LKL2)
  N(6)-carboxybiotinyl-L-lysyl-[protein] + acetyl-CoA = N(6)-biotinyl-L-lysyl-[protein] + malonyl-CoA [RHEA:54728]
